Organism: Oropetium thomaeum
Source: MapMan bin assignment (PLAZA 5.0)

Isoamylase (1):
Ot_Chr2_g05619

Pullulanase (1):
Ot_Chr6_g25662

MapMan bin: Carbohydrate metabolism > starch metabolism > degradation > hydrolysis and phosphorolysis > starch-debranching activities
Identifier: 3.2.3.3.2
Parent bin: Carbohydrate metabolism > starch metabolism > degradation > hydrolysis and phosphorolysis
Child terms with annotated genes: Carbohydrate metabolism > starch metabolism > degradation > hydrolysis and phosphorolysis > starch-debranching activities > isoamylase (ISA3) (1); Carbohydrate metabolism > starch metabolism > degradation > hydrolysis and phosphorolysis > starch-debranching activities > pullulanase (PU1) (1)
